One subsystem of EMBL GEMs Peptoclostridium litorale DSM 5388 W6, a genome-scale metabolic model of Peptoclostridium litorale DSM 5388 W6: 23 reactions and 32 genes.
The model file names no subsystems; reactions are grouped by the subsystem or pathway that their identifiers have in BiGG, VMH, KEGG or MetaCyc, so a group may be only a fragment of its pathway.

1. 3-deoxy-D-arabino-heptulosonate 7-phosphate synthetase, EC 2.5.1.54
   D-Erythrose 4-phosphate + H2O + Phosphoenolpyruvate => 2-Dehydro-3-deoxy-D-arabino-heptonate 7-phosphate + Phosphate  (cytosol)
   Genes: WP_038263008.1 or WP_052636133.1

2. 3-dehydroquinate synthase, EC 4.2.3.4
   2-Dehydro-3-deoxy-D-arabino-heptonate 7-phosphate => 3-Dehydroquinate + Phosphate  (cytosol)
   Genes: WP_038266817.1

3. 3-dehydroquinate dehydratase, irreversible, EC 4.2.1.10
   3-Dehydroquinate => 3-Dehydroshikimate + H2O  (cytosol)
   Genes: WP_038266802.1

4. Shikimate dehydrogenase, EC 1.1.1.282
   3-Dehydroshikimate + H+ + NADPH <=> NADP+ + Shikimate  (cytosol)
   Genes: WP_038266806.1

5. Shikimate kinase, EC 2.7.1.71
   ATP + Shikimate => ADP + H+ + Shikimate 5-phosphate  (cytosol)
   Genes: WP_052636388.1

6. 3-phosphoshikimate 1-carboxyvinyltransferase, EC 2.5.1.19
   Phosphoenolpyruvate + Shikimate 5-phosphate <=> 5-O-(1-Carboxyvinyl)-3-phosphoshikimate + Phosphate  (cytosol)
   Genes: WP_038266814.1

7. Chorismate synthase, EC 4.2.3.5
   5-O-(1-Carboxyvinyl)-3-phosphoshikimate => Chorismate + Phosphate  (cytosol)
   Genes: WP_038266811.1

8. Anthranilate synthase, EC 4.1.3.27
   Chorismate + L-Glutamine => Anthranilate + L-Glutamate + H+ + Pyruvate  (cytosol)
   Genes: WP_038263003.1 or WP_038267532.1 or (WP_038261075.1 and WP_038263005.1) or (WP_038263003.1 and WP_038263005.1)

9. Anthranilate phosphoribosyltransferase, EC 2.4.2.18
   Anthranilate + 5-Phospho-alpha-D-ribose 1-diphosphate => Diphosphate + N-(5-Phospho-D-ribosyl)anthranilate  (cytosol)
   Genes: WP_038263000.1 or WP_038263003.1

10. Phosphoribosylanthranilate isomerase (irreversible), EC 5.3.1.24
   N-(5-Phospho-D-ribosyl)anthranilate => 1-(2-Carboxyphenylamino)-1-deoxy-D-ribulose 5-phosphate  (cytosol)
   Genes: WP_038262996.1

11. Indole-3-glycerol-phosphate synthase, EC 4.1.1.48
   1-(2-Carboxyphenylamino)-1-deoxy-D-ribulose 5-phosphate + H+ => C'-(3-Indolyl)-glycerol 3-phosphate + CO2 + H2O  (cytosol)
   Genes: WP_038262998.1

12. Tryptophan synthase (indoleglycerol phosphate), EC 4.2.1.20
   C'-(3-Indolyl)-glycerol 3-phosphate + L-Serine => Glyceraldehyde 3-phosphate + H2O + L-Tryptophan  (cytosol)
   Genes: WP_038262991.1 and WP_038262993.1

13. Tryptophan synthase (indoleglycerol phosphate), EC 4.2.1.20
   C'-(3-Indolyl)-glycerol 3-phosphate => Glyceraldehyde 3-phosphate + Indole  (cytosol)
   Genes: WP_038262991.1

14. Tryptophan synthase (indole), EC 4.2.1.20
   Indole + L-Serine => H2O + L-Tryptophan  (cytosol)
   Genes: WP_038261195.1 or WP_038262993.1 or WP_038268052.1

15. Phenylalanine transaminase, EC 2.6.1.9
   2-Oxoglutarate + L-Phenylalanine <=> L-Glutamate + Phenylpyruvate  (cytosol)
   Genes: WP_038262249.1 or WP_038263683.1 or WP_038263822.1 or WP_038264325.1 or WP_038265053.1 or WP_038266253.1 or WP_038268198.1 or WP_052635876.1

16. Tyrosine transaminase, EC 2.6.1.1, 2.6.1.5, 2.6.1.57
   2-Oxoglutarate + L-Tyrosine <=> 3-(4-Hydroxyphenyl)pyruvate + L-Glutamate  (cytosol)
   Genes: WP_038263683.1 or WP_038264325.1 or WP_038265053.1 or WP_038266253.1 or WP_038268198.1 or WP_052635876.1

17. Indolepyruvate ferredoxin oxidoreductase (hydroxyphenylpyvurate)
   3-(4-Hydroxyphenyl)pyruvate + CoA + Ferredoxin (oxidized form 4:2) <=> CO2 + H+ + 4 Hydroxyphenylacetyl CoA C29H42N7O18P3S + Ferredoxin (reduced form 4:2)  (cytosol)
   Genes: WP_038263674.1 and WP_038263677.1

18. Indolepyruvate ferredoxin oxidoreductase (phenylpyvurate)
   CoA + Phenylpyruvate + Ferredoxin (oxidized form 4:2) <=> CO2 + H+ + Phenylacetyl-CoA + Ferredoxin (reduced form 4:2)  (cytosol)
   Genes: WP_038263674.1 and WP_038263677.1

19. Indolepyruvate ferredoxin oxidoreductase
   CoA + Indolepyruvate + Ferredoxin (oxidized form 4:2) <=> CO2 + H+ + Ferredoxin (reduced form 4:2) + S-2-(indol-3-yl)acetyl-CoA  (cytosol)
   Genes: WP_038263674.1 and WP_038263677.1

20. Chorismate mutase, EC 5.4.99.5
   Chorismate => Prephenate  (cytosol)
   Genes: WP_038263008.1 or WP_038266355.1 or WP_038266808.1

21. Prephenate dehydrogenase, EC 1.3.1.12
   NAD+ + Prephenate => 3-(4-Hydroxyphenyl)pyruvate + CO2 + NADH  (cytosol)
   Genes: WP_077216617.1

22. Prephenate dehydratase, EC 4.2.1.91
   H+ + Prephenate => CO2 + H2O + Phenylpyruvate  (cytosol)
   Genes: WP_038266808.1

23. Indole 3 pyruvate decarboxylase, EC 4.1.1.74
   H+ + Indolepyruvate <=> CO2 + Indole 3 acetaldehyde  (cytosol)

Subsystem: Tyrosine, Tryptophan, and Phenylalanine Metabolism